Subunit: CALML3
Organism: Homo sapiens

Predicted complexes listed under this subunit:
- PPL, CALML3, EPPK1, POF1B, PKP3 [hu.MAP3]
- PPL, ACP3, CALML3, SERPINB3, POF1B, S100A16, PKP3 [hu.MAP3]